NAD(+) biosynthesis in Paraburkholderia megapolitana

Class: Cofactor biosynthesis. Proteins placed by automatic annotation (unreviewed entries).

Sub-pathway: iminoaspartate from L-aspartate (oxidase route)
Step 1 of 1: L-aspartate oxidase (EC 1.4.3.16). Genes: SAMN05192543_103329 (A0A1I3IM62)
  L-aspartate + O2 = iminosuccinate + H2O2 [RHEA:25876]

Sub-pathway: nicotinate D-ribonucleotide from nicotinate
Step 1 of 1: nicotinate phosphoribosyltransferase (EC 6.3.4.21). Genes: pncB (SAMN05192543_103674, A0A1I3JE55)
  5-phospho-alpha-D-ribose 1-diphosphate + nicotinate + ATP + H2O = nicotinate beta-D-ribonucleotide + ADP + phosphate + diphosphate [RHEA:36163]

Sub-pathway: quinolinate from L-kynurenine
Step 2 of 3: kynureninase (EC 3.7.1.3). Genes: kynU (SAMN05192543_103244, A0A1I3IGM5)
  3-hydroxy-L-kynurenine + H2O = 3-hydroxyanthranilate + L-alanine + H(+) [RHEA:25143]
  L-kynurenine + H2O = anthranilate + L-alanine + H(+) [RHEA:16813]

Sub-pathway: quinolinate from iminoaspartate
Step 1 of 1: quinolinate synthase (EC 2.5.1.72). Genes: nadA (SAMN05192543_103328, A0A1I3IM64)
  iminosuccinate + dihydroxyacetone phosphate = quinolinate + phosphate + 2 H2O + H(+) [RHEA:25888]

Sub-pathway: nicotinate D-ribonucleotide from quinolinate
Step 1 of 1: nicotinate-nucleotide diphosphorylase (carboxylating) (EC 2.4.2.19). Genes: SAMN05192543_10561 (A0A1I3MQ11), SAMN05192543_11644 (A0A1I3W7N8)
  nicotinate beta-D-ribonucleotide + CO2 + diphosphate = quinolinate + 5-phospho-alpha-D-ribose 1-diphosphate + 2 H(+) [RHEA:12733]

Sub-pathway: deamido-NAD(+) from nicotinate D-ribonucleotide
Step 1 of 1: nicotinate-nucleotide adenylyltransferase (EC 2.7.7.18). Genes: SAMN05192543_110109 (A0A1I3TWF1)
  nicotinate beta-D-ribonucleotide + ATP + H(+) = deamido-NAD(+) + diphosphate [RHEA:22860]

Sub-pathway: NAD(+) from deamido-NAD(+) (L-Gln route)
Step 1 of 1: NAD(+) synthase (glutamine-hydrolyzing) (EC 6.3.5.1). Genes: nadE (SAMN05192543_110213, A0A1I3TXK3)
  deamido-NAD(+) + L-glutamine + ATP + H2O = L-glutamate + AMP + diphosphate + NAD(+) + H(+) [RHEA:24384]

Sub-pathway: NAD(+) from deamido-NAD(+) (ammonia route)
Step 1 of 1: NAD(+) synthase (EC 6.3.1.5). Genes: nadE (SAMN05192543_106475, A0A1I3QR45)
  deamido-NAD(+) + NH4(+) + ATP = AMP + diphosphate + NAD(+) + H(+) [RHEA:21188]
